Pathway: Ascorbate and aldarate metabolism - Dipodomys merriami (Merriam's kangaroo rat)
KEGG pathway dmer00053
Organism: Dipodomys merriami (Merriam's kangaroo rat) (Eukaryotes > Animals > Mammals > Rodents)
The steps and any description are KEGG's general ones. This genome's genes are matched to them by orthology.
Only part of this genome's gene assignments is listed here.
Class: Metabolism > Carbohydrate metabolism

Ascorbate biosynthesis, animals, glucose-1P => ascorbate (module M00129, complete in this genome):
1) D-Glucose 1-phosphate => UDP-glucose. UTP + D-Glucose 1-phosphate <=> Diphosphate + UDP-glucose (R00289, EC 2.7.7.9). Catalysed by UTP--glucose-1-phosphate uridylyltransferase: 138815256, 138839050.
2) UDP-glucose => UDP-glucuronate. UDP-glucose + H2O + 2 NAD+ <=> UDP-glucuronate + 2 NADH + 2 H+ (R00286, EC 1.1.1.22). Catalysed by UDPglucose 6-dehydrogenase: Ugdh (138821090).
3) UDP-glucuronate <=> beta-D-Glucuronoside. UDP-glucuronate + ROH <=> UDP + beta-D-Glucuronoside (R01383, EC 2.4.1.17). Catalysed by glucuronosyltransferase: 138820565, 138820870, 138820876, 138821019.
4) beta-D-Glucuronoside => D-Glucuronate. H2O + beta-D-Glucuronoside <=> D-Glucuronate + Alcohol (R01478, EC 3.2.1.31). Catalysed by beta-glucuronidase: Gusb (138836922); klotho: Kl (138814110).
5) D-Glucuronate <=> L-Gulonate. L-Gulonate + NADP+ <=> D-Glucuronate + NADPH + H+ (R01481, EC 1.1.1.2). Catalysed by alcohol dehydrogenase (NADP+): Akr1a1 (138803399), 138823617.
6) L-Gulonate <=> L-Gulono-1,4-lactone. L-Gulono-1,4-lactone + H2O <=> L-Gulonate (R02933, EC 3.1.1.17). Catalysed by gluconolactonase: Rgn (138840386).
7) L-Gulono-1,4-lactone => Ascorbate. L-Gulono-1,4-lactone + Oxygen <=> L-xylo-Hexulonolactone + Hydrogen peroxide (R03184, EC 1.1.3.8). Catalysed by L-gulonolactone oxidase: 138823396. Then: Ascorbate <=> L-xylo-Hexulonolactone (R00647). Non-enzymatic. Alternatively: L-Gulono-1,4-lactone + Oxygen <=> Ascorbate + Hydrogen peroxide (R10053, EC 1.1.3.8). Catalysed by L-gulonolactone oxidase: 138823396.

Further reactions:
  myo-Inositol => D-Glucuronate. myo-Inositol + Oxygen <=> D-Glucuronate + H2O (R01184, EC 1.13.99.1). Catalysed by inositol oxygenase: Miox (138811852).
  L-Galactose => L-Galactono-1,4-lactone. L-Galactose + NAD+ <=> L-Galactono-1,4-lactone + NADH + H+ (R07675, EC 1.1.1.122). Catalysed by D-threo-aldose 1-dehydrogenase: Hsd17b14 (138812822).
  UDP-glucuronate => D-Glucuronate. UDP-glucuronate + H2O <=> UDP + D-Glucuronate (R08615, EC 2.4.1.17). Catalysed by glucuronosyltransferase: 138820565, 138820870, 138820876, 138821019.
  D-Glucuronolactone <=> D-Glucarate. D-Glucuronolactone + NAD+ + 2 H2O <=> D-Glucarate + NADH + H+ (R02957, EC 1.2.1.3). Catalysed by aldehyde dehydrogenase (NAD+): 138816180; aldehyde dehydrogenase family 9 member A1: Aldh9a1 (138835701).
  2,5-Dioxopentanoate <=> 2-Oxoglutarate. 2,5-Dioxopentanoate + NADP+ + H2O <=> 2-Oxoglutarate + NADPH + H+ (R00264, EC 1.2.1.3). Catalysed by aldehyde dehydrogenase (NAD+): 138816180.

Modules complete in this genome:
  Ascorbate biosynthesis, animals, glucose-1P => ascorbate (M00129)
